Pathway: Bacterial secretion system - Pseudolabrys taiwanensis
KEGG pathway ptaw03070
Organism: Pseudolabrys taiwanensis (Prokaryotes > Bacteria > Alphaproteobacteria > Pseudolabrys)
Projected from a reference pathway through KEGG orthologs, so not all of it need apply to this organism.
Class: Environmental Information Processing > Membrane transport

[Genes]
* DW352_04410: channel protein TolC [K12340]
* secD (DW352_06015): (GenBank) protein translocase subunit SecD [K03072]
* secF (DW352_06010): (GenBank) protein translocase subunit SecF [K03074]
* DW352_02870: preprotein translocase subunit SecE [K03073]
* DW352_04625: preprotein translocase subunit SecG [K03075]
* DW352_03055: preprotein translocase subunit SecY [K03076]
* yajC (DW352_06020): (GenBank) preprotein translocase subunit YajC [K03210]
* DW352_21285: membrane protein insertase YidC [K03217]
* DW352_16825: preprotein translocase subunit SecA [K03070; EC 7.4.2.8]
* DW352_19910: signal recognition particle-docking protein FtsY [K03110]
* DW352_18915: protein-export chaperone SecB [K03071]
* DW352_19870: signal recognition particle protein [K03106; EC 3.6.5.4]
* DW352_06085: twin-arginine translocase TatA/TatE family subunit [K03116]
* tatB (DW352_06080): (GenBank) twin-arginine translocase subunit TatB [K03117]
* tatC (DW352_06075): (GenBank) twin-arginine translocase subunit TatC [K03118]
